# RNA processing > messenger ribonucleoparticle (mRNP) export

Organism: Sequoiadendron giganteum
Source: MapMan bin assignment (PLAZA 5.0)

RNA processing > messenger ribonucleoparticle (mRNP) export > TREX/THO mRNP trafficking complex (18):
SEGI_01838, SEGI_02411, SEGI_05467, SEGI_10437, SEGI_11542, SEGI_12408, SEGI_14000, SEGI_19872, SEGI_22074, SEGI_24206, SEGI_24570, SEGI_30975, SEGI_32593, SEGI_32708, SEGI_35546, SEGI_35649, SEGI_37847, SEGI_38518

RNA processing > messenger ribonucleoparticle (mRNP) export > TREX-2 mRNP trafficking complex (5):
SEGI_35930, SEGI_28422, SEGI_06455, SEGI_03051, SEGI_11420

RNA processing > messenger ribonucleoparticle (mRNP) export > mRNP remodeling (4):
SEGI_05718, SEGI_06122, SEGI_27502, SEGI_28014

Identifier: 16.10
Parent bin: RNA processing
Child terms with annotated genes: RNA processing > messenger ribonucleoparticle (mRNP) export > TREX/THO mRNP trafficking complex (18); RNA processing > messenger ribonucleoparticle (mRNP) export > TREX-2 mRNP trafficking complex (5); RNA processing > messenger ribonucleoparticle (mRNP) export > mRNP remodeling (4)
